Gluconeogenesis in Dichotomicrobium thermohalophilum

Class: Carbohydrate biosynthesis. Proteins placed by automatic annotation (unreviewed entries).

Member: fructose-bisphosphatase (EC 3.1.3.11); fructose-bisphosphate aldolase (EC 4.1.2.13). Genes: fbp (BXY53_1102, A0A397QCN0)
  beta-D-fructose 1,6-bisphosphate + H2O = beta-D-fructose 6-phosphate + phosphate [RHEA:11064]
  beta-D-fructose 1,6-bisphosphate = D-glyceraldehyde 3-phosphate + dihydroxyacetone phosphate [RHEA:14729]
Member: pyruvate, water dikinase (EC 2.7.9.2). Genes: BXY53_1101 (A0A397Q3B0)
  pyruvate + ATP + H2O = phosphoenolpyruvate + AMP + phosphate + 2 H(+) [RHEA:11364]
Member: triose-phosphate isomerase (EC 5.3.1.1). Genes: tpiA (BXY53_1557, A0A397QDX7)
  D-glyceraldehyde 3-phosphate = dihydroxyacetone phosphate [RHEA:18585]
